EMBL GEMs Brevibacterium mcbrellneri ATCC 49030: Reactions with no subsystem
Organism: Brevibacterium mcbrellneri ATCC 49030
18 reactions and 10 genes.

1. Arsenate reductase (thioredoxin) (ASR2), EC 1.20.4.4
   Arsenate + Reduced thioredoxin → Arsenite + H2O + Oxidized thioredoxin  (cytosol)
   Genes: WP_005881376.1

2. Cysteine transaminase irreversible (CYSTAi), EC 2.6.1.3
   L-Glutamate + Mercaptopyruvate → 2-Oxoglutarate + L-Cysteine  (cytosol)
   Genes: WP_005886487.1

3. SCYSSL (SCYSSL_1)
   2 Reduced glutathione + S-Sulfo-L-cysteine ⇌ L-Cysteine + Oxidized glutathione + H+ + Sulfite  (cytosol)

4. Biomass reaction (Growth)
   0.000215957 10-Formyltetrahydrofolate + 0.497466 L-Alanine + 0.000215957 S-Adenosyl-L-methionine + 0.286451 L-Arginine + 0.233442 L-Asparagine + 0.233442 L-Aspartate + 52.4155 ATP + 0.00504062 Calcium + 0.00504062 Chloride + 0.000557809 CoA + 9.68419e-05 Co2+ + 0.129292 CTP + 0.000686609 Cu2+ + 0.0886878 L-Cysteine + 0.0253397 DATP + 0.0261638 DCTP + 0.0261638 DGTP + 0.0253397 DTTP + 0.000215957 FAD + 0.00650293 Fe2+ + 0.00756142 Fe3+ + 0.254849 L-Glutamine + 0.254849 L-Glutamate + 0.59329 Glycine + 0.208303 GTP + 47.0666 H2O + 0.0917461 L-Histidine + 0.281354 L-Isoleucine + 0.189029 Potassium + 0.436303 L-Leucine + 0.332324 L-Lysine + 0.148832 L-Methionine + 0.00840103 Magnesium + 0.000215957 5,10-Methylenetetrahydrofolate + 0.000669178 Mn2+ + 9.68419e-05 Menaquinol 8 + 0.00177318 NAD+ + 0.000432883 NADP+ + 0.179414 L-Phenylalanine + 0.214074 L-Proline + 0.000215957 Pyridoxal 5'-phosphate + 0.000215957 Riboflavin + 0.208977 L-Serine + 0.004201 Sulfate + 0.000215957 5,6,7,8-Tetrahydrofolate + 0.000215957 Thiamine diphosphate + 0.245675 L-Threonine + 0.0550478 L-Tryptophan + 0.133541 L-Tyrosine + 0.0968419 Undecaprenyl-diphospho-N-acetylmuramoyl-(N-acetylglucosamine)-L-ala-D-glu-meso-2,6-diaminopimeloyl-D-ala-D-ala + 0.139553 UTP + 0.409798 L-Valine + 0.000330231 Zinc → 52.2462 ADP + 52.2462 H+ + 52.242 Phosphate + 0.749462 Diphosphate  (cytosol)

5. Sulfite reductase (ferredoxin dependent) (SULR3_1)
   8 H+ + Sulfite + 3 Ferredoxin (reduced form 4:2) → 3 H2O + Hydrogen sulfide + 3 Ferredoxin (oxidized form 4:2)  (cytosol)

6. 3 hydroxyacyl CoA dehydratase  3 hydroxydodecanoyl CoA (ECOAH5_2)
   (S)-3-Hydroxydodecanoyl-CoA ⇌ H2O + Trans Dodec 2 enoyl CoA  (cytosol)
   Genes: WP_005883487.1

7. NAD(P)H-flavin oxidoreductase (FLDO), EC 1.5.1.39
   Reduced FMN + NADP+ → FMN + H+ + NADPH  (cytosol)
   Genes: WP_005885822.1

8. 3 hydroxyacyl CoA dehydrogenase  acetoacetyl CoA (HACD1_2)
   Acetoacetyl-CoA + H+ + NADH ⇌ NAD+ + S 3 Hydroxybutyryl CoA  (cytosol)
   Genes: WP_005881445.1

9. 3 hydroxyacyl CoA dehydratase  3 hydroxybutanoyl CoA (ECOAH1_2)
   S 3 Hydroxybutyryl CoA ⇌ Crotonoyl-CoA + H2O  (cytosol)
   Genes: WP_005883487.1

10. Acetohydroxy acid isomeroreductase (KARA1i), EC 1.1.1.86
   (S)-2-Acetolactate + H+ + NADPH → (R)-2,3-Dihydroxy-3-methylbutanoate + NADP+  (cytosol)
   Genes: WP_005881642.1

11. 3-ketoacyl-CoA thiolase (KAT2), EC 2.3.1.9
   3-Oxohexanoyl-CoA + CoA → Acetyl-CoA + Butanoyl-CoA  (cytosol)
   Genes: WP_005884654.1 or WP_005885287.1

12. 3-ketoacyl-CoA thiolase (KAT3), EC 2.3.1.9
   3-Oxooctanoyl-CoA + CoA → Acetyl-CoA + Hexanoyl-CoA (n-C6:0CoA)  (cytosol)
   Genes: WP_005884654.1 or WP_005885287.1

13. 3-ketoacyl-CoA thiolase (KAT4), EC 2.3.1.9
   3-Oxodecanoyl-CoA + CoA → Acetyl-CoA + Octanoyl-CoA (n-C8:0CoA)  (cytosol)
   Genes: WP_005884654.1 or WP_005885287.1

14. 3-ketoacyl-CoA thiolase (KAT5), EC 2.3.1.9
   3-Oxododecanoyl-CoA + CoA → Acetyl-CoA + Decanoyl-CoA (n-C10:0CoA)  (cytosol)
   Genes: WP_005884654.1 or WP_005885287.1

15. 3-ketoacyl-CoA thiolase (KAT6), EC 2.3.1.9
   3-Oxotetradecanoyl-CoA + CoA → Acetyl-CoA + Dodecanoyl-CoA (n-C12:0CoA)  (cytosol)
   Genes: WP_005884654.1 or WP_005885287.1

16. 3-ketoacyl-CoA thiolase (KAT7), EC 2.3.1.9
   3-Oxohexadecanoyl-CoA + CoA → Acetyl-CoA + Tetradecanoyl-CoA (n-C14:0CoA)  (cytosol)
   Genes: WP_005884654.1 or WP_005885287.1

17. Nicotinate phosphoribosyltransferase (NCTPPRT)
   Nicotinate D-ribonucleotide + Diphosphate ⇌ H+ + Nicotinate + 5-Phospho-alpha-D-ribose 1-diphosphate  (cytosol)
   Genes: WP_005886351.1

18. Phosphoglycerate mutase (PGM_1), EC 5.4.2.12
   3-Phospho-D-glycerate ⇌ D-Glycerate 2-phosphate  (cytosol)
   Genes: WP_005882796.1

Genes: WP_005881376.1, WP_005886487.1, WP_005883487.1, WP_005885822.1, WP_005881445.1, WP_005881642.1, WP_005884654.1, WP_005885287.1, WP_005886351.1, WP_005882796.1